Pathway: DNA replication - Dermacentor albipictus (winter tick)
KEGG pathway dalb03030
Organism: Dermacentor albipictus (winter tick) (Eukaryotes > Animals > other Arthropods > Chelicerates)
Derived from the reference map by orthology, which does not show that the pathway is active here.
Class: Genetic Information Processing > Replication and repair

[Genes]
135901417: ribonuclease H1-like isoform X1 [K03469; EC 3.1.26.4]
RPA1 (135904684): (RefSeq) replication protein [K07466]
PCNA (135906179): (RefSeq) proliferating cell nuclear antigen [K04802]
Dna2 (139056233): (RefSeq) DNA replication ATP-dependent helicase/nuclease DNA2 [K10742; EC 5.6.2.3, 3.1.-.-]
Fen1 (135906655): (RefSeq) flap endonuclease 1-B [K04799; EC 3.1.-.-]
DNAlig1 (139049076): (RefSeq) DNA ligase 1 isoform X1 [K10747; EC 6.5.1.1, 6.5.1.6, 6.5.1.7]
PolA1 (135918177): (RefSeq) DNA polymerase alpha catalytic subunit [K02320; EC 2.7.7.7]
PolA2 (139057428): (RefSeq) DNA polymerase alpha subunit [K02321]
Prim1 (135901230): (RefSeq) DNA primase small subunit isoform X1 [K02684; EC 2.7.7.102]
Prim2 (135913664): (RefSeq) DNA primase large subunit isoform X1 [K02685]
135917315: uncharacterized protein isoform X1 [K02685]
135914586: uncharacterized protein [K02327; EC 2.7.7.7]
135914587: uncharacterized protein [K02327; EC 2.7.7.7]
PolD1 (135915589): (RefSeq) DNA polymerase delta catalytic subunit [K02327; EC 2.7.7.7]
139046852: DNA polymerase delta catalytic subunit-like [K02327; EC 2.7.7.7]
139060997: uncharacterized protein [K02327; EC 2.7.7.7]
PolD2 (135912917): (RefSeq) DNA polymerase delta subunit 2 [K02328]
135915603: DNA polymerase delta subunit 3-like isoform X1 [K03504]
139052316: DNA polymerase delta subunit 3-like [K03504]
PolE1 (135920918): (RefSeq) DNA polymerase epsilon catalytic subunit [K02324; EC 2.7.7.7]
PolE2 (135898317): (RefSeq) DNA polymerase epsilon subunit 2 [K02325; EC 2.7.7.7]
Chrac-14 (135908787): (RefSeq) DNA polymerase epsilon subunit 3 [K02326; EC 2.7.7.7]
PolE4 (135903689): (RefSeq) DNA polymerase epsilon subunit 4 [K03506; EC 2.7.7.7]
Mcm2 (135896493): (RefSeq) DNA replication licensing factor mcm2 isoform X1 [K02540; EC 5.6.2.3]
Mcm3 (135916870): (RefSeq) DNA replication licensing factor MCM3 [K02541; EC 5.6.2.3]
dpa (139054106): (RefSeq) DNA replication licensing factor mcm4-A [K02212; EC 5.6.2.3]
Mcm5 (135904337): (RefSeq) DNA replication licensing factor mcm5 [K02209; EC 5.6.2.3]
Mcm6 (135902190): (RefSeq) DNA replication licensing factor MCM6 [K02542; EC 5.6.2.3]
Mcm7 (135907024): (RefSeq) DNA replication licensing factor mcm7 [K02210; EC 5.6.2.3]
RPA2 (135914760): (RefSeq) replication protein
135913391: replication protein [K10740]
Gnf1 (139056132): (RefSeq) replication factor [K10754]
